Organism: Bradyrhizobium ivorense. Proteins placed by automatic annotation (unreviewed entries).

Member: UDP-N-acetylglucosamine diphosphorylase (EC 2.7.7.23); glucosamine-1-phosphate N-acetyltransferase (EC 2.3.1.157). Genes: glmU (CI1B_53450, A0A508TJM8)
  N-acetyl-alpha-D-glucosamine 1-phosphate + UTP + H(+) = UDP-N-acetyl-alpha-D-glucosamine + diphosphate [RHEA:13509]
  alpha-D-glucosamine 1-phosphate + acetyl-CoA = N-acetyl-alpha-D-glucosamine 1-phosphate + CoA + H(+) [RHEA:13725]
Member: UDP-3-O-(3-hydroxymyristoyl)glucosamine N-acyltransferase (EC 2.3.1.191). Genes: lpxD (CI1B_56040, A0A508TKJ8)
  a UDP-3-O-[(3R)-3-hydroxyacyl]-alpha-D-glucosamine + a (3R)-hydroxyacyl-[ACP] = a UDP-2-N,3-O-bis[(3R)-3-hydroxyacyl]-alpha-D-glucosamine + holo-[ACP] + H(+) [RHEA:53836]
Member: lipid-A-disaccharide synthase (EC 2.4.1.182). Genes: lpxB (CI1B_56090, A0A508TKD6)
  a lipid X + a UDP-2-N,3-O-bis[(3R)-3-hydroxyacyl]-alpha-D-glucosamine = a lipid A disaccharide + UDP + H(+) [RHEA:67828]

Pathway: LPS lipid A biosynthesis (bacterial outer membrane biogenesis) in Bradyrhizobium ivorense.
